Methylamine degradation in Novosphingobium mathurense

Class: One-carbon metabolism. Proteins placed by automatic annotation (unreviewed entries).

Sub-pathway: formaldehyde from methylamine
Step 1 of 1: methylamine dehydrogenase (amicyanin) (EC 1.4.9.1). Genes: SAMN06295987_10467 (A0A1U6I2K2)
  2 oxidized [amicyanin] + methylamine + H2O = 2 reduced [amicyanin] + formaldehyde + NH4(+) + 2 H(+) [RHEA:30207]

Not placed at a step:
Other members. Genes: SAMN06295987_10469 (A0A1U6I2U3)
